Basal transcription factors - Methanosphaera stadtmanae
KEGG pathway mst03022
Organism: Methanosphaera stadtmanae (Prokaryotes > Archaea > Methanobacteriota > Methanosphaera)
Genes are placed on KEGG's reference pathway by orthology. The organism may not use every step.
Class: Genetic Information Processing > Transcription

Genes:
  tfb (Msp_1360): transcription initiation factor IIB (TFIIB) [K03124]
  tbp (Msp_1097): TATA-box binding protein [K03120]
  Msp_1272: predicted transcription initiation factor IIE, alpha subunit [K03136]
